# Protein homeostasis > ubiquitin-proteasome system > ubiquitin-fold protein conjugation > ubiquitin conjugation (ubiquitylation) > polyubiquitination > Ubc13-Uev1 conjugating E2 complex

Organism: Digitaria exilis
Source: MapMan bin assignment (PLAZA 5.0)

Protein homeostasis > ubiquitin-proteasome system > ubiquitin-fold protein conjugation > ubiquitin conjugation (ubiquitylation) > polyubiquitination > Ubc13-Uev1 conjugating E2 complex > component Ubc13 (3):
Dexi5A01G0032020, Dexi3B01G0022350, Dexi5B01G0032260

Protein homeostasis > ubiquitin-proteasome system > ubiquitin-fold protein conjugation > ubiquitin conjugation (ubiquitylation) > polyubiquitination > Ubc13-Uev1 conjugating E2 complex > component Uev1 (6):
Dexi7A01G0023640, Dexi1B01G0011950, Dexi2B01G0013320, Dexi1A01G0012080, Dexi2A01G0014330, Dexi7B01G0024270

Identifier: 19.2.2.1.5.1
Parent bin: Protein homeostasis > ubiquitin-proteasome system > ubiquitin-fold protein conjugation > ubiquitin conjugation (ubiquitylation) > polyubiquitination
Child terms with annotated genes: Protein homeostasis > ubiquitin-proteasome system > ubiquitin-fold protein conjugation > ubiquitin conjugation (ubiquitylation) > polyubiquitination > Ubc13-Uev1 conjugating E2 complex > component Ubc13 (3); Protein homeostasis > ubiquitin-proteasome system > ubiquitin-fold protein conjugation > ubiquitin conjugation (ubiquitylation) > polyubiquitination > Ubc13-Uev1 conjugating E2 complex > component Uev1 (6)
